A KEGG organism pathway
Organism: Temperatibacter marinus (Prokaryotes > Bacteria > Alphaproteobacteria > Temperatibacter)
Derived from the reference map by orthology, which does not show that the pathway is active here.

Genes:
QGN29_04365: hypothetical protein [K01921; EC 6.3.2.4]
alr (QGN29_07935): alanine racemase [K01775; EC 5.1.1.1]
murF (QGN29_04355): UDP-N-acetylmuramoyl-tripeptide--D-alanyl-D-alanine ligase [K01929; EC 6.3.2.10]
murF (QGN29_08460): UDP-N-acetylmuramoyl-tripeptide--D-alanyl-D-alanine ligase [K01929; EC 6.3.2.10]
mraY (QGN29_08465): phospho-N-acetylmuramoyl-pentapeptide-transferase [K01000; EC 2.7.8.13]
murG (QGN29_08480): undecaprenyldiphospho-muramoylpentapeptide beta-N-acetylglucosaminyltransferase [K02563; EC 2.4.1.227]

Name of this pathway: Vancomycin resistance - Temperatibacter marinus
KEGG pathway tmk01502
Class: Human Diseases > Drug resistance: antimicrobial

Vancomycin (VCM) is a glycopeptide antibiotic agent that inhibits the synthesis of peptidolgycan in the production of bacterial cell walls. It is active in most Gram-positive bacteria and acts by binding to the D-Ala-D-Ala C-terminus of pentapeptide, thus blocking the addition of subunits to the peptidoglycan backbone. The resistance to VCM was first described among enterococci in the late 1980s in Europe. Subsequently, vancomycin-resistant enteococci (VRE) have been observed in many countries. The genes encoding resistance are carried on plasmids that can tranfer themselves from cell to cell and on tranponsons that can jump from plamids to the chromosome. Up to now, at least six resistance operon types are characterized, namely VanA, VanB, VanC, VanD, VanE and VanG. The VanA and VanB operons are detected on plasmids or in the chromosome, whereas the rest are found in the chromosome. In addition, Streptomyces, which is non-pathogenic, non-glycopeptide-producing actinomycete, also shows high-level resistance to VCM. In Streptomyces, novel genes (vanK and vanJ) are characterized with no counterparts found in the resistance clusters of pathogenic bacteria. The expression of vancomycin resistance pathway is induced by the VanS-VanR two component system, and D-Ala-D-Lac or D-Ala-D-Ser dipsipeptides are formed in place of D-Ala-D-Ala dipeptide. Thus, VCM cannot bind to pentadepsipeptide[D-Lac] or pentadepsipeptide[D-Ser]. The D-Ala-D-Lac variation shows high levels of resistance to VCM, especially in VanA type, wheras the D-Ala-D-Ser variation shows low levels of resistance. The modified pepidoglycan can interact with cross-linking enzymes (PBPs), thus cell wall is successfully formed.
